# DNA replication - Flagellimonas sp. CMM7
KEGG pathway flb03030
Organism: Flagellimonas sp. CMM7 (Prokaryotes > Bacteria > Bacteroidota > Flagellimonas)
The steps and any description are KEGG's general ones. This genome's genes are matched to them by orthology.
Class: Genetic Information Processing > Replication and repair

Genes:
* LV704_02815: 3'-5' exonuclease [K02342; EC 2.7.7.7]
* LV704_16600: GIY-YIG nuclease family protein [K02342; EC 2.7.7.7]
* dnaE (LV704_05945): DNA polymerase III subunit alpha [K02337; EC 2.7.7.7]
* LV704_01295: DNA polymerase III subunit gamma/tau [K02343; EC 2.7.7.7]
* LV704_08705: DNA polymerase III subunit delta' [K02341; EC 2.7.7.7]
* holA (LV704_17315): DNA polymerase III subunit delta [K02340; EC 2.7.7.7]
* dnaN (LV704_19575): DNA polymerase III subunit beta [K02338; EC 2.7.7.7]
* dnaB (LV704_01855): replicative DNA helicase [K02314; EC 5.6.2.3]
* dnaG (LV704_04175): DNA primase [K02316; EC 2.7.7.101]
* ssb (LV704_00645): single-stranded DNA-binding protein [K03111]
* ssb (LV704_01095): single-stranded DNA-binding protein [K03111]
* ssb (LV704_06840): single-stranded DNA-binding protein [K03111]
* ssb (LV704_10365): single-stranded DNA-binding protein [K03111]
* ssb (LV704_13055): single-stranded DNA-binding protein [K03111]
* ssb (LV704_13970): single-stranded DNA-binding protein [K03111]
* LV704_09595: ribonuclease H family protein [K03469; EC 3.1.26.4]
* LV704_12125: ribonuclease HII [K03470; EC 3.1.26.4]
* polA (LV704_05080): DNA polymerase I [K02335; EC 2.7.7.7]
* ligA (LV704_16485): NAD-dependent DNA ligase LigA [K01972; EC 6.5.1.2]
